Pathway: Selenocompound metabolism - Sporomusa ovata
KEGG pathway sova00450
Organism: Sporomusa ovata (Prokaryotes > Bacteria > other Bacillota > Sporomusa)
Derived from the reference map by orthology, which does not show that the pathway is active here.
Only part of this genome's gene assignments is listed here.
Class: Metabolism > Metabolism of other amino acids

Reactions
* Hydrogen selenide => Selenophosphoric acid. ATP + Hydrogen selenide + H2O <=> AMP + Selenophosphoric acid + Orthophosphate (R03595, EC 2.7.9.3). Catalysed by selenide, water dikinase: selD_1 (SOV_46590), selD_2 (SOV_52880).
* L-Seryl-tRNA(Sec) + Selenophosphoric acid => L-Selenocysteinyl-tRNA(Sec). L-Seryl-tRNA(Sec) + Selenophosphoric acid <=> L-Selenocysteinyl-tRNA(Sec) + Orthophosphate (R08219, EC 2.9.1.1). Catalysed by L-seryl-tRNA(Ser) seleniumtransferase: selA_1 (SOV_46500), selA_2 (SOV_53000).
* L-Selenocysteine => L-Selenocystathionine. O-Phosphorylhomoserine + L-Selenocysteine <=> L-Selenocystathionine + Orthophosphate (R04944, EC 2.5.1.48). Catalysed by cystathionine gamma-synthase: mccB (SOV_08480).
* L-Selenocystathionine => Selenohomocysteine. L-Selenocystathionine + H2O <=> Selenohomocysteine + Ammonia + Pyruvate (R04941, EC 4.4.1.13). Catalysed by cysteine-S-conjugate beta-lyase: patB_1 (SOV_08470), patB_2 (SOV_32520).
* Selenohomocysteine => L-Selenomethionine. Selenohomocysteine + 5-Methyltetrahydropteroyltri-L-glutamate <=> L-Selenomethionine + Tetrahydropteroyltri-L-glutamate (R09365, EC 2.1.1.13). Catalysed by 5-methyltetrahydrofolate--homocysteine methyltransferase: acsE_1 (SOV_13230), metH_9 (SOV_36510), acsE_4 (SOV_37820), acsE_5 (SOV_46820), acsE_6 (SOV_48350), metH_17 (SOV_53120).
* L-Selenomethionine => Selenomethionyl-tRNA(Met). ATP + L-Selenomethionine + tRNA(Met) <=> AMP + Diphosphate + Selenomethionyl-tRNA(Met) (R04773, EC 6.1.1.10). Catalysed by methionyl-tRNA synthetase: metG (SOV_01980).
* L-Selenocysteine => L-Selenocystathionine. O-Succinyl-L-homoserine + L-Selenocysteine <=> L-Selenocystathionine + Succinate (R04946, EC 2.5.1.48). Catalysed by cystathionine gamma-synthase: mccB.
* Selenite => Hydrogen selenide. Hydrogen selenide + 3 NADP+ + 3 H2O <=> Selenite + 3 NADPH + 5 H+ (R03596, EC 1.8.1.9). Catalysed by thioredoxin reductase (NADPH): ahpF (SOV_23270), trxB_3 (SOV_46690), trxB_4 (SOV_48250).
* Methylselenic acid => Methaneselenol. 2 NADPH + 2 H+ + Methylselenic acid <=> 2 NADP+ + 2 H2O + Methaneselenol (R09372, EC 1.8.1.9). Catalysed by thioredoxin reductase (NADPH): ahpF, trxB_3, trxB_4.
